# Quorum sensing - Mycolicibacterium sediminis
KEGG pathway msei02024
Organism: Mycolicibacterium sediminis (Prokaryotes > Bacteria > Actinomycetota > Mycolicibacterium)
Derived from the reference map by orthology, which does not show that the pathway is active here.
Class: Cellular Processes > Cellular community - prokaryotes

Quorum sensing (QS) is a regulatory system that allows bacteria to share information about cell density and adjust gene expression accordingly. All QS bacteria produce and release chemical signal molecules called autoinducers (AIs) that increase in concentration as a function of cell density. The most commonly studied AIs belong to one of the following three categories: acylated homoserine lactones, also referred to as AI-1, used by Gram-negative bacteria; peptide signals, used by Gram-positive bacteria; and AI-2, used by both Gram-negative and Gram-positive bacteria. QS can be divided into at least 4 steps: production of AIs by the bacterial cell; release of AIs, either actively or passively, into the surrounding environment; recognition of AIs by specific receptors; and leading to changes in gene regulation once they exceed a threshold concentration. The processes controlled by QS include virulence, competence, conjugation, antibiotic production, motility, sporulation, and biofilm formation.

Genes:
MSEDJ_24880: glutamate decarboxylase [K01580; EC 4.1.1.15]
aroG (MSEDJ_46430): phospho-2-dehydro-3-deoxyheptonate aldolase [K01626; EC 2.5.1.54]
trpE (MSEDJ_39070): anthranilate synthase component 1 [K01657; EC 4.1.3.27]
MSEDJ_46520: long-chain-fatty-acid--CoA ligase [K01897; EC 6.2.1.3]
MSEDJ_51310: acyl-CoA synthetase [K01897; EC 6.2.1.3]
MSEDJ_25800: ABC transporter [K01995]
MSEDJ_28920: metal-dependent hydrolase [K01995]
MSEDJ_39380: ABC transporter ATP-binding protein [K01995]
MSEDJ_25790: ABC transporter ATP-binding protein [K01996]
MSEDJ_28910: ABC transporter ATP-binding protein [K01996]
MSEDJ_39390: ABC transporter ATP-binding protein [K01996]
MSEDJ_25780: branched-chain amino acid ABC transporter permease [K01997]
MSEDJ_28930: branched-chain amino acid ABC transporter permease [K01997]
MSEDJ_39360: branched-chain amino acid ABC transporter permease [K01997]
MSEDJ_25770: branched-chain amino acid ABC transporter permease [K01998]
MSEDJ_39370: branched-chain amino acid ABC transporter permease [K01998]
MSEDJ_25810: ABC transporter substrate-binding protein [K01999]
MSEDJ_25820: hypothetical protein [K01999]
MSEDJ_28940: amino acid ABC transporter substrate-binding protein [K01999]
MSEDJ_39350: branched chain amino acid ABC transporter substrate-binding protein [K01999]
MSEDJ_03190: dipeptide/oligopeptide/nickel ABC transporter ATP-binding protein [K02031]
MSEDJ_17520: ABC transporter ATP-binding protein [K02031]
MSEDJ_25740: ABC transporter ATP-binding protein [K02031]
MSEDJ_32470: putative ABC transporter ATP-binding protein [K02031]
MSEDJ_47560: ABC transporter ATP-binding protein [K02031]
MSEDJ_03180: dipeptide/oligopeptide/nickel ABC transporter ATP-binding protein [K02032]
MSEDJ_17510: ABC transporter ATP-binding protein [K02032]
MSEDJ_03210: ABC transporter permease [K02033]
MSEDJ_17530: peptide ABC transporter permease [K02033]
MSEDJ_25720: ABC transporter permease [K02033]
MSEDJ_32490: peptide ABC transporter permease [K02033]
MSEDJ_47580: peptide ABC transporter permease [K02033]
MSEDJ_03200: ABC transporter permease [K02034]
MSEDJ_17540: ABC transporter permease [K02034]
oppC_1 (MSEDJ_25730): peptide ABC transporter substrate-binding protein [K02034]
dppC2 (MSEDJ_32480): peptide ABC transporter permease [K02034]
MSEDJ_47570: ABC transporter permease [K02034]
MSEDJ_03220: peptide ABC transporter substrate-binding protein [K02035]
MSEDJ_17550: ABC transporter substrate-binding protein [K02035]
MSEDJ_25710: ABC transporter substrate-binding protein [K02035]
MSEDJ_32510: ABC transporter substrate-binding protein [K02035]
MSEDJ_36800: hypothetical protein [K02035]
MSEDJ_47590: ABC transporter substrate-binding protein [K02035]
MSEDJ_05780: polyamine-transporting ATPase [K02052]
MSEDJ_07550: ABC transporter ATP-binding protein [K02052]
potA_1 (MSEDJ_25950): spermidine/putrescine import ATP-binding protein PotA [K02052]
MSEDJ_50000: ABC transporter ATP-binding protein [K02052]
MSEDJ_05790: polyamine ABC transporter permease [K02053]
MSEDJ_07560: ABC transporter permease [K02053]
MSEDJ_25960: hypothetical protein [K02053]
MSEDJ_50030: ABC transporter permease [K02053]
MSEDJ_05800: ABC transporter permease [K02054]
MSEDJ_07570: ABC transporter permease [K02054]
MSEDJ_50020: ABC transporter permease [K02054]
MSEDJ_05810: ABC transporter [K02055]
MSEDJ_07580: ABC transporter substrate-binding protein [K02055]
MSEDJ_25970: ABC transporter substrate-binding protein [K02055]
MSEDJ_50010: spermidine/putrescine ABC transporter substrate-binding protein [K02055]
secA1 (MSEDJ_27730): protein translocase subunit SecA 1 [K03070; EC 7.4.2.8]
secA2 (MSEDJ_41740): protein translocase subunit SecA 2 [K03070; EC 7.4.2.8]
secE (MSEDJ_23080): protein translocase subunit SecE [K03073]
secG (MSEDJ_37910): preprotein translocase subunit SecG [K03075]
secY (MSEDJ_24200): protein translocase subunit SecY [K03076]
ffh (MSEDJ_33850): signal recognition particle protein [K03106; EC 3.6.5.4]
ftsY (MSEDJ_33810): signal recognition particle receptor FtsY [K03110]
yajC (MSEDJ_36770): preprotein translocase subunit YajC [K03210]
MSEDJ_12930: YidC/Oxa1 family membrane protein insertase [K03217]
ribD (MSEDJ_37710): bifunctional diaminohydroxyphosphoribosylaminopyrimidine deaminase/5-amino-6-(5-phosphoribosylamino)uracil reductase [K11752; EC 3.5.4.26, 1.1.1.193]
MSEDJ_32520: MBL fold metallo-hydrolase [K13075; EC 3.1.1.81]
MSEDJ_34300: amino acid permease [K20265]
